Nuak1
Organism: Mus musculus (translated from human by orthology)
Identifier: Q641K5
Protein name: NUAK family SNF1-like kinase 1

Regulation collected from pathway and interaction resources:
Stk11 (Serine/threonine-protein kinase STK11) activates Nuak1 [BEL-Large-Corpus, PhosphoNetworks, PhosphoSite, REACH, RLIMS-P, SIGNOR, Sparser, dbPTM, iPTMnet, phosphoELM; PMID 14976552, 16488889, 21317932, 29566768, 19369195, 20354225]
Akt1 (RAC-alpha serine/threonine-protein kinase) activates Nuak1 [InnateDB, PhosphoSite, SIGNOR, SPIKE, dbPTM, iPTMnet, phosphoELM; PMID 12409306, 15060171, 12919958]
Plk1 (Serine/threonine-protein kinase PLK1) acts on Nuak1 [PhosphoSite, REACH, RLIMS-P, iPTMnet; PMID 24785407]
Signalling regulators without a cited paper, each acts on Nuak1: Cdk1 [PhosphoSite]; Pdk1 [PhosphoSite, phosphoELM]
Signalling regulators without a cited paper, each activates Nuak1: Csnk2a1, Prkcq [PhosphoNetworks, Wang]; Stk38l [PhosphoSite, Wang, iPTMnet, phosphoELM]
Ar (Androgen receptor) regulates transcription of Nuak1 [HTRIdb; PMID 20610535]
Phosphorylation at Thr212 by Stk11 [BEL-Large-Corpus, KEA, PhosphoNetworks, PhosphoSite, REACH, RLIMS-P, SIGNOR, Sparser, dbPTM, phosphoELM; PMID 14976552, 21317932, 29566768, 19369195, 20354225]; Stk38l [PhosphoSite, phosphoELM]
Phosphorylation at Ser446 by Cdk1 [PhosphoSite]
Phosphorylation at Ser477 by Plk1 [PhosphoSite, REACH; PMID 24785407]
Phosphorylation at Ser481 by Plk1 [PhosphoSite, REACH, RLIMS-P; PMID 24785407]
Phosphorylation at Ser601 by Akt1 [PhosphoSite, SIGNOR, dbPTM, phosphoELM; PMID 12409306]; Pdk1 [PhosphoSite, phosphoELM]
Binding partners, no direction known: Prkar1a [HINT, SPIKE; PMID 17353931, 32707033, 17145710]; Usp9x [HINT, SPIKE; PMID 18254724, 32707033, 16306228, 17145710]